EMBL GEMs Nocardioides jensenii JCM 1364 NBRC 14755: Folate Metabolism
Organism: Nocardioides jensenii JCM 1364 NBRC 14755
13 reactions and 12 genes.
The model file names no subsystems; reactions are grouped by the subsystem or pathway that their identifiers have in BiGG, VMH, KEGG or MetaCyc, so a group may be only a fragment of its pathway.

1. Glycolaldehyde dehydrogenase (GCALDD), EC 1.2.1.21
   Glycolaldehyde + H2O + NAD+ -> Glycolate + 2 H+ + NADH  (cytosol)
   Genes: WP_067435282.1 or WP_067441626.1

2. 2-amino-4-hydroxy-6-hydroxymethyldihydropteridine diphosphokinase (HPPK)
   ATP + 2 Amino 4 hydroxy 6 hydroxymethyl 7 8 dihydropteridine -> AMP + H+ + 2 Amino 4 hydroxy 6 hydroxymethyl 7 8 dihydropteridine diphosphate  (cytosol)

3. Dihydropteroate synthase (FOLD3), EC 2.5.1.15
   4-Aminobenzoate + 2 Amino 4 hydroxy 6 hydroxymethyl 7 8 dihydropteridine diphosphate -> Dihydropteroate + Diphosphate  (cytosol)
   Genes: WP_067437586.1 or WP_067437767.1

4. Dihydrofolate reductase (DHFOR2)
   7,8-Dihydrofolate + NADP+ <-> NADPH + Folate  (cytosol)
   Genes: WP_082748263.1

5. Folate reductase (FOLR2), EC 1.5.1.3
   NADPH + Folate -> 7,8-Dihydrofolate + NADP+  (cytosol)
   Genes: WP_082748263.1

6. Aminomethyltransferase (FOMETRi), EC 2.1.2.10
   5-Formyltetrahydrofolate + H+ -> H2O + 5,10-Methenyltetrahydrofolate  (cytosol)
   Genes: WP_067432263.1 or WP_067435481.1

7. Methenyltetrahydrofolate cyclohydrolase (MTHFC), EC 3.5.4.9
   H2O + 5,10-Methenyltetrahydrofolate <-> 10-Formyltetrahydrofolate + H+  (cytosol)
   Genes: WP_067435374.1

8. Formyltetrahydrofolate deformylase (FTHFD), EC 3.5.1.10
   10-Formyltetrahydrofolate + H2O -> Formate + H+ + 5,6,7,8-Tetrahydrofolate  (cytosol)
   Genes: WP_067430279.1

9. Glycine Cleavage System (GLYCL), EC 2.1.2.10
   Glycine + NAD+ + 5,6,7,8-Tetrahydrofolate -> CO2 + 5,10-Methylenetetrahydrofolate + NADH + Ammonium  (cytosol)
   Genes: WP_067432971.1

10. Methylenetetrahydrofolate dehydrogenase (NADP) (MTHFD), EC 1.5.1.5
   5,10-Methylenetetrahydrofolate + NADP+ <-> 5,10-Methenyltetrahydrofolate + NADPH  (cytosol)
   Genes: WP_067435374.1

11. Tetrahydrofolate aminomethyltransferase (THFAT), EC 2.1.2.10
   H2O + 5,10-Methenyltetrahydrofolate -> 5-Formyltetrahydrofolate + H+  (cytosol)
   Genes: WP_067432105.1

12. Methylenetetrahydrofolate dehydrogenase  NAD (MTHFD2i), EC 1.5.1.15
   5,10-Methylenetetrahydrofolate + NAD+ -> 5,10-Methenyltetrahydrofolate + NADH  (cytosol)
   Genes: WP_067435374.1

13. 5 10 methylenetetrahydrofolatereductase  NADPH (MTHFR3), EC 1.5.1.20
   2 H+ + 5,10-Methylenetetrahydrofolate + NADPH -> 5-Methyltetrahydrofolate + NADP+  (cytosol)
   Genes: WP_067438310.1

Genes: WP_082748263.1, WP_067437586.1, WP_067437767.1, WP_067432263.1, WP_067435481.1, WP_067430279.1, WP_067435282.1, WP_067441626.1, WP_067432971.1, WP_067435374.1, WP_067438310.1, WP_067432105.1